(R)-pantothenate biosynthesis in Paeniglutamicibacter gangotriensis Lz1y

Class: Cofactor biosynthesis. Proteins placed by automatic annotation (unreviewed entries).

Sub-pathway: (R)-pantoate from 3-methyl-2-oxobutanoate
Step 1 of 2: 3-methyl-2-oxobutanoate hydroxymethyltransferase (EC 2.1.2.11). Genes: panB (ADIAG_02554, M7N8D2)
  (6R)-5,10-methylene-5,6,7,8-tetrahydrofolate + 3-methyl-2-oxobutanoate + H2O = 2-dehydropantoate + (6S)-5,6,7,8-tetrahydrofolate [RHEA:11824]

Sub-pathway: beta-alanine from L-aspartate
Step 1 of 1: aspartate 1-decarboxylase (EC 4.1.1.11). Genes: panD (ADIAG_00122, M7NE66)
  L-aspartate + H(+) = beta-alanine + CO2 [RHEA:19497]

Sub-pathway: (R)-pantothenate from (R)-pantoate and beta-alanine
Step 1 of 1: pantoate--beta-alanine ligase (AMP-forming) (EC 6.3.2.1). Genes: panC (ADIAG_00002, M7MU88)
  (R)-pantoate + beta-alanine + ATP = (R)-pantothenate + AMP + diphosphate + H(+) [RHEA:10912]
